A KEGG organism pathway
Organism: Danaus plexippus (monarch butterfly) (Eukaryotes > Animals > Insects > Lepidoptera)
Projected from a reference pathway through KEGG orthologs, so not all of it need apply to this organism.

Reaction sequence 1
1. Palmitoyl-CoA => trans-Hexadec-2-enoyl-CoA. Palmitoyl-CoA + FAD <=> trans-Hexadec-2-enoyl-CoA + FADH2 (R01279, EC 1.3.3.6, 1.3.8.7, 1.3.8.9). Catalysed by acyl-CoA oxidase: KGM_201419, KGM_201421, KGM_201422, KGM_201423, KGM_209597, KGM_209624; acyl-CoA dehydrogenase: KGM_206041; very long chain acyl-CoA dehydrogenase: KGM_210602.
2. trans-Hexadec-2-enoyl-CoA <=> (S)-3-Hydroxyhexadecanoyl-CoA. (S)-3-Hydroxyhexadecanoyl-CoA <=> trans-Hexadec-2-enoyl-CoA + H2O (R04738, EC 4.2.1.17). Catalysed by enoyl-CoA hydratase: KGM_200362; enoyl-CoA hydratase / long-chain 3-hydroxyacyl-CoA dehydrogenase: KGM_211087.
3. (S)-3-Hydroxyhexadecanoyl-CoA <=> 3-Oxopalmitoyl-CoA. (S)-3-Hydroxyhexadecanoyl-CoA + NAD+ <=> 3-Oxopalmitoyl-CoA + NADH + H+ (R04737, EC 1.1.1.211, 1.1.1.35). Catalysed by 3-hydroxyacyl-CoA dehydrogenase: KGM_213171, KGM_213213; enoyl-CoA hydratase / long-chain 3-hydroxyacyl-CoA dehydrogenase: KGM_211087.
4. 3-Oxopalmitoyl-CoA <=> Tetradecanoyl-CoA + Acetyl-CoA. Tetradecanoyl-CoA + Acetyl-CoA <=> CoA + 3-Oxopalmitoyl-CoA (R03991, EC 2.3.1.16). Catalysed by acetyl-CoA acyltransferase 2: KGM_206001, KGM_206002; acetyl-CoA acyltransferase: KGM_216161.
5. Tetradecanoyl-CoA => trans-Tetradec-2-enoyl-CoA. Tetradecanoyl-CoA + FAD <=> trans-Tetradec-2-enoyl-CoA + FADH2 (R03990, EC 1.3.3.6, 1.3.8.7, 1.3.8.9). Catalysed by acyl-CoA oxidase: KGM_201419, KGM_201421, KGM_201422, KGM_201423, KGM_209597, KGM_209624; acyl-CoA dehydrogenase: KGM_206041; very long chain acyl-CoA dehydrogenase: KGM_210602.
6. trans-Tetradec-2-enoyl-CoA <=> (S)-3-Hydroxytetradecanoyl-CoA. (S)-3-Hydroxytetradecanoyl-CoA <=> trans-Tetradec-2-enoyl-CoA + H2O (R04740, EC 4.2.1.17). Catalysed by enoyl-CoA hydratase: KGM_200362; enoyl-CoA hydratase / long-chain 3-hydroxyacyl-CoA dehydrogenase: KGM_211087.
7. (S)-3-Hydroxytetradecanoyl-CoA <=> 3-Oxotetradecanoyl-CoA. (S)-3-Hydroxytetradecanoyl-CoA + NAD+ <=> 3-Oxotetradecanoyl-CoA + NADH (R04739, EC 1.1.1.211, 1.1.1.35). Catalysed by 3-hydroxyacyl-CoA dehydrogenase: KGM_213171, KGM_213213; enoyl-CoA hydratase / long-chain 3-hydroxyacyl-CoA dehydrogenase: KGM_211087.
8. 3-Oxotetradecanoyl-CoA <=> Lauroyl-CoA + Acetyl-CoA. Lauroyl-CoA + Acetyl-CoA <=> CoA + 3-Oxotetradecanoyl-CoA (R03858, EC 2.3.1.16). Catalysed by acetyl-CoA acyltransferase 2: KGM_206001, KGM_206002; acetyl-CoA acyltransferase: KGM_216161.
9. Lauroyl-CoA => 2-trans-Dodecenoyl-CoA. Lauroyl-CoA + FAD <=> 2-trans-Dodecenoyl-CoA + FADH2 (R03857, EC 1.3.3.6, 1.3.8.7). Catalysed by acyl-CoA oxidase: KGM_201419, KGM_201421, KGM_201422, KGM_201423, KGM_209597, KGM_209624; acyl-CoA dehydrogenase: KGM_206041.
10. 2-trans-Dodecenoyl-CoA <=> (S)-3-Hydroxydodecanoyl-CoA. (S)-3-Hydroxydodecanoyl-CoA <=> 2-trans-Dodecenoyl-CoA + H2O (R04170, EC 4.2.1.17). Catalysed by enoyl-CoA hydratase: KGM_200362; enoyl-CoA hydratase / long-chain 3-hydroxyacyl-CoA dehydrogenase: KGM_211087.
11. (S)-3-Hydroxydodecanoyl-CoA <=> 3-Oxododecanoyl-CoA. (S)-3-Hydroxydodecanoyl-CoA + NAD+ <=> 3-Oxododecanoyl-CoA + NADH + H+ (R04741, EC 1.1.1.211, 1.1.1.35). Catalysed by 3-hydroxyacyl-CoA dehydrogenase: KGM_213171, KGM_213213; enoyl-CoA hydratase / long-chain 3-hydroxyacyl-CoA dehydrogenase: KGM_211087.
12. 3-Oxododecanoyl-CoA <=> Decanoyl-CoA + Acetyl-CoA. Decanoyl-CoA + Acetyl-CoA <=> CoA + 3-Oxododecanoyl-CoA (R04742, EC 2.3.1.16). Catalysed by acetyl-CoA acyltransferase 2: KGM_206001, KGM_206002; acetyl-CoA acyltransferase: KGM_216161.
13. Decanoyl-CoA => trans-Dec-2-enoyl-CoA. Decanoyl-CoA + FAD <=> trans-Dec-2-enoyl-CoA + FADH2 (R04754, EC 1.3.3.6, 1.3.8.7). Catalysed by acyl-CoA oxidase: KGM_201419, KGM_201421, KGM_201422, KGM_201423, KGM_209597, KGM_209624; acyl-CoA dehydrogenase: KGM_206041.
14. trans-Dec-2-enoyl-CoA <=> (S)-Hydroxydecanoyl-CoA. (S)-Hydroxydecanoyl-CoA <=> trans-Dec-2-enoyl-CoA + H2O (R04744, EC 4.2.1.17). Catalysed by enoyl-CoA hydratase: KGM_200362; enoyl-CoA hydratase / long-chain 3-hydroxyacyl-CoA dehydrogenase: KGM_211087.
15. (S)-Hydroxydecanoyl-CoA <=> 3-Oxodecanoyl-CoA. (S)-Hydroxydecanoyl-CoA + NAD+ <=> 3-Oxodecanoyl-CoA + NADH + H+ (R04743, EC 1.1.1.211, 1.1.1.35). Catalysed by 3-hydroxyacyl-CoA dehydrogenase: KGM_213171, KGM_213213; enoyl-CoA hydratase / long-chain 3-hydroxyacyl-CoA dehydrogenase: KGM_211087.
16. 3-Oxodecanoyl-CoA <=> Octanoyl-CoA + Acetyl-CoA. Octanoyl-CoA + Acetyl-CoA <=> CoA + 3-Oxodecanoyl-CoA (R03778, EC 2.3.1.16). Catalysed by acetyl-CoA acyltransferase 2: KGM_206001, KGM_206002; acetyl-CoA acyltransferase: KGM_216161.
17. Octanoyl-CoA => trans-Oct-2-enoyl-CoA. Octanoyl-CoA + FAD <=> trans-Oct-2-enoyl-CoA + FADH2 (R03777, EC 1.3.3.6, 1.3.8.7). Catalysed by acyl-CoA oxidase: KGM_201419, KGM_201421, KGM_201422, KGM_201423, KGM_209597, KGM_209624; acyl-CoA dehydrogenase: KGM_206041.
18. trans-Oct-2-enoyl-CoA <=> (S)-3-Hydroxyoctanoyl-CoA. (S)-3-Hydroxyoctanoyl-CoA <=> trans-Oct-2-enoyl-CoA + H2O (R04746, EC 4.2.1.17). Catalysed by enoyl-CoA hydratase: KGM_200362; enoyl-CoA hydratase / long-chain 3-hydroxyacyl-CoA dehydrogenase: KGM_211087.
19. (S)-3-Hydroxyoctanoyl-CoA <=> 3-Oxooctanoyl-CoA. (S)-3-Hydroxyoctanoyl-CoA + NAD+ <=> 3-Oxooctanoyl-CoA + NADH + H+ (R04745, EC 1.1.1.211, 1.1.1.35). Catalysed by 3-hydroxyacyl-CoA dehydrogenase: KGM_213171, KGM_213213; enoyl-CoA hydratase / long-chain 3-hydroxyacyl-CoA dehydrogenase: KGM_211087.
20. 3-Oxooctanoyl-CoA <=> Hexanoyl-CoA + Acetyl-CoA. Hexanoyl-CoA + Acetyl-CoA <=> CoA + 3-Oxooctanoyl-CoA (R04747, EC 2.3.1.16). Catalysed by acetyl-CoA acyltransferase 2: KGM_206001, KGM_206002; acetyl-CoA acyltransferase: KGM_216161.
21. Hexanoyl-CoA => trans-Hex-2-enoyl-CoA. Hexanoyl-CoA + FAD <=> trans-Hex-2-enoyl-CoA + FADH2 (R04751, EC 1.3.3.6, 1.3.8.1, 1.3.8.5, 1.3.8.7). Catalysed by acyl-CoA oxidase: KGM_201419, KGM_201421, KGM_201422, KGM_201423, KGM_209597, KGM_209624; butyryl-CoA dehydrogenase: KGM_212770; acyl-CoA dehydrogenase: KGM_206041; short-chain 2-methylacyl-CoA dehydrogenase: KGM_211032B.
22. trans-Hex-2-enoyl-CoA <=> (S)-Hydroxyhexanoyl-CoA. (S)-Hydroxyhexanoyl-CoA <=> trans-Hex-2-enoyl-CoA + H2O (R04749, EC 4.2.1.17). Catalysed by enoyl-CoA hydratase: KGM_200362; enoyl-CoA hydratase / long-chain 3-hydroxyacyl-CoA dehydrogenase: KGM_211087.
23. (S)-Hydroxyhexanoyl-CoA <=> 3-Oxohexanoyl-CoA. (S)-Hydroxyhexanoyl-CoA + NAD+ <=> 3-Oxohexanoyl-CoA + NADH + H+ (R04748, EC 1.1.1.211, 1.1.1.35). Catalysed by 3-hydroxyacyl-CoA dehydrogenase: KGM_213171, KGM_213213; enoyl-CoA hydratase / long-chain 3-hydroxyacyl-CoA dehydrogenase: KGM_211087.
24. 3-Oxohexanoyl-CoA <=> Butanoyl-CoA + Acetyl-CoA. Acetyl-CoA + Butanoyl-CoA <=> CoA + 3-Oxohexanoyl-CoA (R01177, EC 2.3.1.16, 2.3.1.9). Catalysed by acetyl-CoA C-acetyltransferase: KGM_205286; acetyl-CoA acyltransferase 2: KGM_206001, KGM_206002; acetyl-CoA acyltransferase: KGM_216161.
25. Butanoyl-CoA => Crotonoyl-CoA. Butanoyl-CoA + FAD <=> FADH2 + Crotonoyl-CoA (R01175, EC 1.3.3.6, 1.3.8.1, 1.3.8.7). Catalysed by acyl-CoA oxidase: KGM_201419, KGM_201421, KGM_201422, KGM_201423, KGM_209597, KGM_209624; butyryl-CoA dehydrogenase: KGM_212770; acyl-CoA dehydrogenase: KGM_206041; short-chain 2-methylacyl-CoA dehydrogenase: KGM_211032B.
26. Crotonoyl-CoA <=> (S)-3-Hydroxybutanoyl-CoA. (S)-3-Hydroxybutanoyl-CoA <=> Crotonoyl-CoA + H2O (R03026, EC 4.2.1.17). Catalysed by enoyl-CoA hydratase: KGM_200362; enoyl-CoA hydratase / long-chain 3-hydroxyacyl-CoA dehydrogenase: KGM_211087.
27. (S)-3-Hydroxybutanoyl-CoA <=> Acetoacetyl-CoA. (S)-3-Hydroxybutanoyl-CoA + NAD+ <=> Acetoacetyl-CoA + NADH + H+ (R01975, EC 1.1.1.35). Catalysed by 3-hydroxyacyl-CoA dehydrogenase: KGM_213171, KGM_213213.
28. Acetoacetyl-CoA <=> Acetyl-CoA. 2 Acetyl-CoA <=> CoA + Acetoacetyl-CoA (R00238, EC 2.3.1.16, 2.3.1.9). Catalysed by acetyl-CoA C-acetyltransferase: KGM_205286; acetyl-CoA acyltransferase 2: KGM_206001, KGM_206002; acetyl-CoA acyltransferase: KGM_216161.

Further reactions
  Hexadecanoic acid <=> Palmitoyl-CoA. ATP + Hexadecanoic acid + CoA <=> AMP + Palmitoyl-CoA + Diphosphate (R01280, EC 6.2.1.3). Catalysed by long-chain-fatty-acid---CoA ligase: KGM_208450, KGM_210140; long-chain-fatty-acid---CoA ligase: KGM_203804.
  L-Palmitoylcarnitine => Palmitoyl-CoA. Palmitoyl-CoA + L-Carnitine <=> CoA + L-Palmitoylcarnitine (R01923, EC 2.3.1.21). Catalysed by carnitine O-palmitoyltransferase 1, liver isoform: KGM_203036; carnitine O-palmitoyltransferase 2: KGM_214065.
  cis,cis-3,6-Dodecadienoyl-CoA <=> trans,cis-Lauro-2,6-dienoyl-CoA (R04756, EC 5.3.3.8). Catalysed by Delta3-Delta2-enoyl-CoA isomerase: KGM_213568; Delta3-Delta2-enoyl-CoA isomerase: KGM_213620.
  Primary alcohol <=> Aldehyde. Primary alcohol + NAD+ <=> Aldehyde + NADH + H+ (R00623, EC 1.1.1.1). Catalysed by S-(hydroxymethyl)glutathione dehydrogenase / alcohol dehydrogenase: KGM_210365.
  Aldehyde <=> Fatty acid. Aldehyde + NAD+ + H2O <=> Fatty acid + NADH + H+ (R00631, EC 1.2.1.3). Catalysed by aldehyde dehydrogenase (NAD+): KGM_201994A, KGM_201994B, KGM_208887, KGM_215931B; aldehyde dehydrogenase family 7 member A1: KGM_212105.

The pathway described above: Fatty acid degradation - Danaus plexippus (monarch butterfly)
KEGG pathway dpl00071
Class: Metabolism > Lipid metabolism

Modules complete in this genome
  beta-Oxidation, acyl-CoA synthesis (M00086)
  beta-Oxidation (M00087)
